Aflatoxin biosynthesis in Bradyrhizobium sp. S23321
Subsystem of Path2Models BMID000000141556, a genome-scale metabolic model of Bradyrhizobium sp. S23321. It holds 1 reaction and 4 genes.
The model assigns no subsystems; reactions are grouped by the KEGG pathway of their KEGG reaction, so a group may be only a fragment of its pathway. Arrows are two-way because the pipeline did not curate directions.

reaction | equation | compartment | EC | gene rule | PMID
Acetyl-CoA:carbon-dioxide ligase (ADP-forming) | H(+) + malonyl-CoA(5-) + ADP + phosphate <-> acetyl-CoA(4-) + ATP + bicarbonate | intracellular | 6.4.1.2 | S23_00860 or S23_06100 or S23_39920 or S23_39930 | -